A KEGG organism pathway
Organism: Streptomyces roseirectus (Prokaryotes > Bacteria > Actinomycetota > Streptomyces)
The steps and any description are KEGG's general ones. This genome's genes are matched to them by orthology.

## Reaction sequence 1
1) Propanoyl-CoA => (S)-Methylmalonyl-CoA. ATP + Propanoyl-CoA + HCO3- <=> ADP + Orthophosphate + (S)-Methylmalonyl-CoA (R01859, EC 6.4.1.3). Catalysed by propionyl-CoA carboxylase beta subunit: IAG44_14695; acetyl-CoA/propionyl-CoA/long-chain acyl-CoA carboxylase, biotin carboxylase, biotin carboxyl carrier protein: IAG44_41415, IAG44_14720; acyl-CoA carboxylase epsilon subunit: IAG44_14700.
2) (S)-Methylmalonyl-CoA <=> (R)-Methylmalonyl-CoA. (R)-Methylmalonyl-CoA <=> (S)-Methylmalonyl-CoA (R02765, EC 5.1.99.1). Catalysed by methylmalonyl-CoA/ethylmalonyl-CoA epimerase: mce (IAG44_12190).
3) (R)-Methylmalonyl-CoA <=> Succinyl-CoA (R00833, EC 5.4.99.2). Catalysed by methylmalonyl-CoA mutase: IAG44_42680, scpA (IAG44_42685); methylmalonyl-CoA mutase, N-terminal domain: IAG44_14985.

## Further reactions
Propanoyl-CoA <=> Propenoyl-CoA. Propanoyl-CoA + Oxygen <=> Propenoyl-CoA + Hydrogen peroxide (R12356, EC 1.3.3.6). Catalysed by acyl-CoA oxidase: IAG44_23670, IAG44_35880.
Propenoyl-CoA <=> 3-Hydroxypropionyl-CoA. 3-Hydroxypropionyl-CoA <=> Propenoyl-CoA + H2O (R03045, EC 4.2.1.17). Catalysed by enoyl-CoA hydratase: IAG44_11860; 3-hydroxyacyl-CoA dehydrogenase / enoyl-CoA hydratase / 3-hydroxybutyryl-CoA epimerase: IAG44_06315.
3-Oxopropanoate => Acetyl-CoA. 3-Oxopropanoate + CoA + NAD+ <=> Acetyl-CoA + CO2 + NADH + H+ (R00705, EC 1.2.1.18, 1.2.1.27). Catalysed by malonate-semialdehyde dehydrogenase (acetylating) / methylmalonate-semialdehyde dehydrogenase: mmsA (IAG44_26435).
3-Oxopropanoate => Acetyl-CoA. 3-Oxopropanoate + CoA + NADP+ <=> Acetyl-CoA + CO2 + NADPH + H+ (R00706, EC 1.2.1.18). Catalysed by malonate-semialdehyde dehydrogenase (acetylating) / methylmalonate-semialdehyde dehydrogenase: mmsA.
Propanoyl-CoA <=> Propionyladenylate. Propionyladenylate + CoA <=> AMP + Propanoyl-CoA (R00926, EC 6.2.1.1). Catalysed by acetyl-CoA synthetase: acs (IAG44_18085), IAG44_08065.
Propionyladenylate <=> Propanoate. ATP + Propanoate <=> Diphosphate + Propionyladenylate (R01354, EC 6.2.1.1). Catalysed by acetyl-CoA synthetase: acs, IAG44_08065.
Propanoate <=> Propanoyl-CoA. ATP + Propanoate + CoA <=> ADP + Orthophosphate + Propanoyl-CoA (R00920, EC 6.2.1.13). Catalysed by acetate---CoA ligase (ADP-forming): IAG44_23325, IAG44_39490.
Propanoyl-CoA => 2-Oxobutanoate. 2 Oxidized ferredoxin + 2-Oxobutanoate + CoA <=> 2 Reduced ferredoxin + Propanoyl-CoA + CO2 + 2 H+ (R01199, EC 1.2.7.1). Catalysed by pyruvate ferredoxin oxidoreductase alpha subunit: porA (IAG44_01520); pyruvate ferredoxin oxidoreductase beta subunit: IAG44_01525; pyruvate ferredoxin oxidoreductase gamma subunit: IAG44_01515.
Propanoyl phosphate <=> Propanoyl-CoA. Propanoyl-CoA + Orthophosphate <=> Propanoyl phosphate + CoA (R00921, EC 2.3.1.8). Catalysed by phosphate acetyltransferase: pta (IAG44_12030).
2-Oxobutanoate <=> Propanoyl-CoA. 2-Oxobutanoate + CoA <=> Propanoyl-CoA + Formate (R06987, EC 2.3.1.54). Catalysed by formate C-acetyltransferase: pflB (IAG44_01345).
Thiamin diphosphate + 2-Oxobutanoate => 2-(alpha-Hydroxypropyl)thiamine diphosphate. 2-Oxobutanoate + Thiamin diphosphate <=> 2-(alpha-Hydroxypropyl)thiamine diphosphate + CO2 (R10996, EC 1.2.4.4). Catalysed by 2-oxoisovalerate dehydrogenase E1 component subunit alpha: pdhA (IAG44_19730), pdhA (IAG44_19800), IAG44_03565; 2-oxoisovalerate dehydrogenase E1 component subunit beta: IAG44_19725, IAG44_19795.
2-(alpha-Hydroxypropyl)thiamine diphosphate + Enzyme N6-(lipoyl)lysine <=> Enzyme N6-(S-propyldihydrolipoyl)lysine + Thiamin diphosphate (R10997, EC 1.2.4.4). Catalysed by 2-oxoisovalerate dehydrogenase E1 component subunit alpha: pdhA, IAG44_03565; 2-oxoisovalerate dehydrogenase E1 component subunit beta: IAG44_19725, IAG44_19795.
Enzyme N6-(S-propyldihydrolipoyl)lysine => Enzyme N6-(dihydrolipoyl)lysine + Propanoyl-CoA. Propanoyl-CoA + Enzyme N6-(dihydrolipoyl)lysine <=> CoA + Enzyme N6-(S-propyldihydrolipoyl)lysine (R10998, EC 2.3.1.168). Catalysed by 2-oxoisovalerate dehydrogenase E2 component (dihydrolipoyl transacylase): IAG44_19720, IAG44_19790.
Enzyme N6-(dihydrolipoyl)lysine => Enzyme N6-(lipoyl)lysine. Enzyme N6-(dihydrolipoyl)lysine + NAD+ <=> Enzyme N6-(lipoyl)lysine + NADH + H+ (R07618, EC 1.8.1.4). Catalysed by dihydrolipoyl dehydrogenase: lpdA (IAG44_29265), lpdA (IAG44_07485).
Propanoate <=> Propanoyl phosphate. ATP + Propanoate <=> ADP + Propanoyl phosphate (R01353, EC 2.7.2.1). Catalysed by acetate kinase: IAG44_12035.
beta-Alanine <=> 3-Oxopropanoate. beta-Alanine + 2-Oxoglutarate <=> 3-Oxopropanoate + L-Glutamate (R00908, EC 2.6.1.19). Catalysed by 4-aminobutyrate aminotransferase: IAG44_07635; 4-aminobutyrate aminotransferase / (S)-3-amino-2-methylpropionate transaminase / 5-aminovalerate transaminase: IAG44_01790, gabT (IAG44_10765).
Acetyl-CoA => Malonyl-CoA. ATP + Acetyl-CoA + HCO3- <=> ADP + Orthophosphate + Malonyl-CoA (R00742, EC 6.4.1.2). Catalysed by acetyl-CoA carboxylase, biotin carboxylase subunit: IAG44_38030; acetyl-CoA carboxylase biotin carboxyl carrier protein: IAG44_38025; acetyl-CoA/propionyl-CoA/long-chain acyl-CoA carboxylase, biotin carboxylase, biotin carboxyl carrier protein: IAG44_41415, IAG44_14720.
(S)-Methylmalonate semialdehyde => Propanoyl-CoA. (S)-Methylmalonate semialdehyde + CoA + NAD+ <=> Propanoyl-CoA + CO2 + NADH + H+ (R00935, EC 1.2.1.27). Catalysed by malonate-semialdehyde dehydrogenase (acetylating) / methylmalonate-semialdehyde dehydrogenase: mmsA.
Succinate <=> Succinyl-CoA. ATP + Succinate + CoA <=> ADP + Orthophosphate + Succinyl-CoA (R00405, EC 6.2.1.5). Catalysed by succinyl-CoA synthetase alpha subunit: sucD (IAG44_15370); succinyl-CoA synthetase beta subunit: sucC (IAG44_15375).

## Compounds on the reference map, across all species
Acetyl-CoA; Succinate; Thiamin diphosphate; Malonyl-CoA; Succinyl-CoA; beta-Alanine; Propanoyl-CoA; 2-Oxobutanoate; Glycerone phosphate; Propanoate; (S)-Lactate; 3-Oxopropanoate; (S)-Lactaldehyde; Propanal; Acrylic acid; Methylglyoxal; Propane-1,2-diol; (S)-Methylmalonyl-CoA; Propynoate; Lactoyl-CoA; Propenoyl-CoA; 3-Hydroxypropanoate; (R)-Methylmalonyl-CoA; Methylmalonate; 2-Methylcitrate; beta-Alanyl-CoA; Propanoyl phosphate; (Z)-But-2-ene-1,2,3-tricarboxylate; (2S,3R)-3-Hydroxybutane-1,2,3-tricarboxylate; Hydroxyacetone; 3-Hydroxypropionyl-CoA; Propane-1-ol; Propionyladenylate; 2-Hydroxybutanoic acid; 3-Oxopropionyl-CoA; (S)-Methylmalonate semialdehyde; Enzyme N6-(lipoyl)lysine; Enzyme N6-(dihydrolipoyl)lysine; 2-(alpha-Hydroxypropyl)thiamine diphosphate; Enzyme N6-(S-propyldihydrolipoyl)lysine; 2-Methyl-trans-aconitate

The pathway described above: Propanoate metabolism - Streptomyces roseirectus
KEGG pathway sroi00640
Class: Metabolism > Carbohydrate metabolism

## Modules complete in this genome
Propanoyl-CoA metabolism, propanoyl-CoA => succinyl-CoA (M00741)

## Related pathways
Glycolysis / Gluconeogenesis; Citrate cycle (TCA cycle); Glycine, serine and threonine metabolism; Cysteine and methionine metabolism; Valine, leucine and isoleucine degradation; beta-Alanine metabolism; Pyruvate metabolism; C5-Branched dibasic acid metabolism; Pantothenate and CoA biosynthesis
